CDP-diacylglycerol biosynthesis in Pedobacter frigidisoli

Class: Phospholipid metabolism. Proteins placed by automatic annotation (unreviewed entries).

Sub-pathway: CDP-diacylglycerol from sn-glycerol 3-phosphate
Step 3 of 3: phosphatidate cytidylyltransferase (EC 2.7.7.41). Genes: EZ449_18635 (A0A4R0NSJ4)
  a 1,2-diacyl-sn-glycero-3-phosphate + CTP + H(+) = a CDP-1,2-diacyl-sn-glycerol + diphosphate [RHEA:16229]
